Organism: Hymenobacter metallilatus. Proteins placed by automatic annotation (unreviewed entries).

Sub-pathway: FAD from FMN
Step 1 of 1: FAD synthase (EC 2.7.7.2); riboflavin kinase (EC 2.7.1.26). Genes: EI290_20270 (A0A3R9LXN7)
  FMN + ATP + H(+) = FAD + diphosphate [RHEA:17237]
  riboflavin + ATP = FMN + ADP + H(+) [RHEA:14357]

Pathway: FAD biosynthesis (cofactor biosynthesis) in Hymenobacter metallilatus.
